ATP biosynthesis

Organism: Malus domestica
Source: MdomesticaCyc enzyme list, placed on PMN pathways by enzyme name (computationally predicted pathway/genome database)

Identifier: PWY-7980
Pathway class: Generation of Precursor Metabolites and Energy
Linked pathways: ATP -> adenosine deoxyribonucleotides de novo biosynthesis II; ADP -> adenosine ribonucleotides de novo biosynthesis
Evidence in the reference record: experimental

Reaction steps:
1. ADP [in] + phosphate [in] + 4 H+ [out] <=> ATP [in] + H2O [in] + 3 H+ [in] (EC 7.1.2.2; ATPSYN-RXN; location: inner membrane (sensu Gram-negative Bacteria))
   enzyme: ATP synthase, encoded by MD01G1238200, MD01G1238500, MD02G1208400, MD03G1192100, MD04G1098400, MD04G1177000, MD04G1224300, MD05G1347300, MD05G1357400, MD06G1099600, MD06G1202600, MD06G1223200, MD06G1240800, MD07G1310400, MD08G1220000, MD09G1156500, MD09G1158500, MD09G1165200, MD10G1043200, MD10G1065600, MD10G1321500, MD10G1331400, MD11G1208300, MD11G1216600, MD11G1295100, MD11G1295200, MD12G1119300, MD12G1192200, MD12G1241000, MD13G1031500, MD14G1119200, MD14G1211800, MD15G1410200, MD16G1033600, MD16G1271600, MD17G1003000, MD17G1143000, MD17G1162700, MD01G1070700

Genes (39): MD01G1238200, MD01G1238500, MD02G1208400, MD03G1192100, MD04G1098400, MD04G1177000, MD04G1224300, MD05G1347300, MD05G1357400, MD06G1099600, MD06G1202600, MD06G1223200, MD06G1240800, MD07G1310400, MD08G1220000, MD09G1156500, MD09G1158500, MD09G1165200, MD10G1043200, MD10G1065600, MD10G1321500, MD10G1331400, MD11G1208300, MD11G1216600, MD11G1295100, MD11G1295200, MD12G1119300, MD12G1192200, MD12G1241000, MD13G1031500, MD14G1119200, MD14G1211800, MD15G1410200, MD16G1033600, MD16G1271600, MD17G1003000, MD17G1143000, MD17G1162700, MD01G1070700
